# Photosynthesis > photophosphorylation > ATP synthase complex > peripheral CF1 subcomplex

Organism: Brassica napus
Source: MapMan bin assignment (PLAZA 5.0)

Photosynthesis > photophosphorylation > ATP synthase complex > peripheral CF1 subcomplex > subunit beta (2):
BNapus_Darmor_BZH_scaffold_287p00110 C02p43500

Photosynthesis > photophosphorylation > ATP synthase complex > peripheral CF1 subcomplex > subunit gamma (7):
A03p30160 A08p31510 A09p26160 C02p40140 C03p36390 C08p17280 C09p33190

Photosynthesis > photophosphorylation > ATP synthase complex > peripheral CF1 subcomplex > subunit delta (6):
- A07p14220
- A03p28680
- C07p20940
- C09p37610
- C03p34700
- A09p29470

Identifier: 1.1.9.2
Parent bin: Photosynthesis > photophosphorylation > ATP synthase complex
Child terms with annotated genes: Photosynthesis > photophosphorylation > ATP synthase complex > peripheral CF1 subcomplex > subunit beta (2); Photosynthesis > photophosphorylation > ATP synthase complex > peripheral CF1 subcomplex > subunit gamma (7); Photosynthesis > photophosphorylation > ATP synthase complex > peripheral CF1 subcomplex > subunit delta (6)
